Pentose and glucuronate interconversions - Corynebacterium mustelae
KEGG pathway cmv00040
Organism: Corynebacterium mustelae (Prokaryotes > Bacteria > Actinomycetota > Corynebacterium)
The steps and any description are KEGG's general ones. This genome's genes are matched to them by orthology.
Class: Metabolism > Carbohydrate metabolism

Reactions:
* UDP-glucose <=> UDP-glucuronate. UDP-glucose + H2O + 2 NAD+ <=> UDP-glucuronate + 2 NADH + 2 H+ (R00286, EC 1.1.1.22). Catalysed by UDPglucose 6-dehydrogenase: rkpK (CMUST_06880).
* D-Glucose 1-phosphate => UDP-glucose. UTP + D-Glucose 1-phosphate <=> Diphosphate + UDP-glucose (R00289, EC 2.7.7.9). Catalysed by UTP--glucose-1-phosphate uridylyltransferase: CMUST_05025.
* L-Xylulose <=> L-Xylulose 1-phosphate. ATP + L-Xylulose <=> ADP + L-Xylulose 1-phosphate (R01902, EC 2.7.1.5). Catalysed by rhamnulokinase: rhaB2 (CMUST_02305).
* D-Ribulose 5-phosphate <=> D-Xylulose 5-phosphate (R01529, EC 5.1.3.1). Catalysed by ribulose-phosphate 3-epimerase: rpe (CMUST_08465).
* D-Arabinose <=> D-Ribulose (R01577, EC 5.3.1.3). Catalysed by L-fucose/D-arabinose isomerase: fucI (CMUST_02300).
* D-Ribulose 1-phosphate <=> Glycerone phosphate + Glycolaldehyde (R12696, EC 4.1.2.17). Catalysed by L-fuculose-phosphate aldolase: fucA (CMUST_02310), CMUST_11825.
